A KEGG organism pathway
Organism: Deinococcus radiophilus (Prokaryotes > Bacteria > Deinococcota > Deinococcus)
Derived from the reference map by orthology, which does not show that the pathway is active here.

## Genes
  LMT64_09150: 23S ribosomal RNA [K01980]
  LMT64_10525: 23S ribosomal RNA [K01980]
  LMT64_01435: 30S ribosomal protein S1 [K02945]
  rpsB (LMT64_07615): 30S ribosomal protein S2 [K02967]
  rpsC (LMT64_00425): 30S ribosomal protein S3 [K02982]
  rpsD (LMT64_00525): 30S ribosomal protein S4 [K02986]
  rpsE (LMT64_00480): 30S ribosomal protein S5 [K02988]
  rpsF (LMT64_00325): 30S ribosomal protein S6 [K02990]
  rpsG (LMT64_01480): 30S ribosomal protein S7 [K02992]
  rpsH (LMT64_00465): 30S ribosomal protein S8 [K02994]
  rpsI (LMT64_06510): 30S ribosomal protein S9 [K02996]
  rpsJ (LMT64_00390): 30S ribosomal protein S10 [K02946]
  rpsK (LMT64_00520): 30S ribosomal protein S11 [K02948]
  rpsL (LMT64_01475): 30S ribosomal protein S12 [K02950]
  rpsM (LMT64_00515): 30S ribosomal protein S13 [K02952]
  rpsN (LMT64_00460): 30S ribosomal protein S14 [K02954]
  rpsO (LMT64_09425): 30S ribosomal protein S15 [K02956]
  rpsP (LMT64_01430): 30S ribosomal protein S16 [K02959]
  rpsQ (LMT64_00440): 30S ribosomal protein S17 [K02961]
  rpsR (LMT64_00335): 30S ribosomal protein S18 [K02963]
  rpsS (LMT64_00415): 30S ribosomal protein S19 [K02965]
  rpsT (LMT64_05515): 30S ribosomal protein S20 [K02968]
  rplA (LMT64_04010): 50S ribosomal protein L1 [K02863]
  rplB (LMT64_00410): 50S ribosomal protein L2 [K02886]
  rplC (LMT64_00395): 50S ribosomal protein L3 [K02906]
  rplD (LMT64_00400): 50S ribosomal protein L4 [K02926]
  rplE (LMT64_00455): 50S ribosomal protein L5 [K02931]
  rplF (LMT64_00470): 50S ribosomal protein L6 [K02933]
  rplI (LMT64_00340): 50S ribosomal protein L9 [K02939]
  rplJ (LMT64_04005): 50S ribosomal protein L10 [K02864]
  rplK (LMT64_04015): 50S ribosomal protein L11 [K02867]
  rplL (LMT64_04000): 50S ribosomal protein L7/L12 [K02935]
  rplM (LMT64_06505): 50S ribosomal protein L13 [K02871]
  rplN (LMT64_00445): 50S ribosomal protein L14 [K02874]
  rplO (LMT64_00490): 50S ribosomal protein L15 [K02876]
  rplP (LMT64_00430): 50S ribosomal protein L16 [K02878]
  rplQ (LMT64_00535): 50S ribosomal protein L17 [K02879]
  rplR (LMT64_00475): 50S ribosomal protein L18 [K02881]
  rplT (LMT64_05940): 50S ribosomal protein L20 [K02887]
  rplU (LMT64_00875): 50S ribosomal protein L21 [K02888]
  rplV (LMT64_00420): 50S ribosomal protein L22 [K02890]
  LMT64_00405: 50S ribosomal protein L23 [K02892]
  rplX (LMT64_00450): 50S ribosomal protein L24 [K02895]
  LMT64_06315: 50S ribosomal protein L25 [K02897]
  rpmA (LMT64_00880): 50S ribosomal protein L27 [K02899]
  rpmB (LMT64_08740): 50S ribosomal protein L28 [K02902]
  rpmC (LMT64_00435): 50S ribosomal protein L29 [K02904]
  rpmD (LMT64_00485): 50S ribosomal protein L30 [K02907]
  rpmE (LMT64_01440): 50S ribosomal protein L31 [K02909]
  rpmF (LMT64_09715): 50S ribosomal protein L32 [K02911]
  rpmG (LMT64_04030): 50S ribosomal protein L33 [K02913]
  rpmH (LMT64_09505): 50S ribosomal protein L34 [K02914]
  rpmI (LMT64_05935): 50S ribosomal protein L35 [K02916]
  rpmJ (LMT64_00510): 50S ribosomal protein L36 [K02919]

This pathway is Ribosome - Deinococcus radiophilus.
KEGG pathway drd03010
Class: Genetic Information Processing > Translation
